MapMan bin: Chromatin organisation > post-translational histone modification > histone acetylation > NuA4 histone acetyltransferase complex > module shared with NuA4/SWR1 complexes
Species: Pisum sativum
Database: MapMan bin assignment (PLAZA 5.0)
Identifier: 12.3.1.1.5
Parent bin: Chromatin organisation > post-translational histone modification > histone acetylation > NuA4 histone acetyltransferase complex
Child terms with annotated genes: Chromatin organisation > post-translational histone modification > histone acetylation > NuA4 histone acetyltransferase complex > module shared with NuA4/SWR1 complexes > component ARP4 (1); Chromatin organisation > post-translational histone modification > histone acetylation > NuA4 histone acetyltransferase complex > module shared with NuA4/SWR1 complexes > component YAF9 (2); Chromatin organisation > post-translational histone modification > histone acetylation > NuA4 histone acetyltransferase complex > module shared with NuA4/SWR1 complexes > recruitment factor component SWC4 (3)

Chromatin organisation > post-translational histone modification > histone acetylation > NuA4 histone acetyltransferase complex > module shared with NuA4/SWR1 complexes > component ARP4 (1):
Psat4g222600

Chromatin organisation > post-translational histone modification > histone acetylation > NuA4 histone acetyltransferase complex > module shared with NuA4/SWR1 complexes > component YAF9 (2):
- Psat2g154800
- Psat7g181560

Chromatin organisation > post-translational histone modification > histone acetylation > NuA4 histone acetyltransferase complex > module shared with NuA4/SWR1 complexes > recruitment factor component SWC4 (3):
Psat3g019080, Psat6g160560, Psat6g160640
